Ethylene biosynthesis and signaling

Organism: Asparagus officinalis
Source: Plant Reactome R-AOF-5225808

Inferred computationally, by protein orthology, from the curated rice pathway; names of forms and residue numbers follow that pathway's proteins.

Part of: Hormone signaling, transport, and metabolism
Child pathways:
- Ethylene biosynthesis from methionine
- Ethylene mediated signaling

Members (sub-pathways included) (6): A4U43_C04F24330, A4U43_C05F31900, A4U43_C10F14830, LOC109835287, LOC109837531, LOC109842938